One subsystem of EMBL GEMs Thermanaerothrix daxensis GNS 1, a genome-scale metabolic model of Thermanaerothrix daxensis GNS 1: 4 reactions and 4 genes.
The model file names no subsystems; reactions are grouped by the subsystem or pathway that their identifiers have in BiGG, VMH, KEGG or MetaCyc, so a group may be only a fragment of its pathway.

1. Alanine glyoxylate aminotransferase  irreversible, EC 2.6.1.44
   L-Alanine + Glyoxylate <-> Glycine + Pyruvate  (cytosol)
   Genes: WP_054521804.1

2. Glycine hydroxymethyltransferase, reversible, EC 2.1.2.1
   L-Serine + 5,6,7,8-Tetrahydrofolate <-> Glycine + H2O + 5,10-Methylenetetrahydrofolate  (cytosol)
   Genes: WP_054522337.1

3. Glycine C-acetyltransferase, EC 2.3.1.37
   Acetyl-CoA + Glycine <-> L-2-Amino-3-oxobutanoate + CoA  (cytosol)
   Genes: WP_054520076.1

4. Glycerate kinase, EC 2.7.1.31
   ATP + (R)-Glycerate -> D-Glycerate 2-phosphate + ADP + H+  (cytosol)
   Genes: WP_083461945.1

Genes: WP_054521804.1, WP_054522337.1, WP_054520076.1, WP_083461945.1

Subsystem: Glycine and Serine Metabolism